NAD metabolism in Shewanella hanedai
Subsystem of Shewanella_hanedai_NWS_MAG_00004_testmultiplegenomes (TheMEMOLab/SalmonMicrobialGenomeAtlas_SMGA), a genome-scale metabolic model of Shewanella hanedai. It holds 13 reactions and 12 genes.

1. NAD Kinase (NADK), EC 2.7.1.23
   ATP + Nicotinamide adenine dinucleotide → ADP + proton + Nicotinamide adenine dinucleotide phosphate  (cytosol)
   Genes: Shewanella_hanedai_NWS_MAG_00004__testmultiplegenomes.RAST.CDS.1270

2. NAD kinase (dTTP) (NADK2), EC 2.7.1.23
   dTTP + Nicotinamide adenine dinucleotide → dTDP + proton + Nicotinamide adenine dinucleotide phosphate  (cytosol)
   Genes: Shewanella_hanedai_NWS_MAG_00004__testmultiplegenomes.RAST.CDS.1270

3. nicotinamide-nucleotide adenylyltransferase (NMNAT), EC 2.7.7.1, 2.7.7.18
   ATP + proton + NMN → Nicotinamide adenine dinucleotide + Diphosphate  (cytosol)
   Genes: Shewanella_hanedai_NWS_MAG_00004__testmultiplegenomes.RAST.CDS.1222

4. NADH peroxidase (NPR)
   Hydrogen peroxide + proton + Nicotinamide adenine dinucleotide - reduced → 2 Water + Nicotinamide adenine dinucleotide  (cytosol)
   Genes: Shewanella_hanedai_NWS_MAG_00004__testmultiplegenomes.RAST.CDS.1288 or Shewanella_hanedai_NWS_MAG_00004__testmultiplegenomes.RAST.CDS.1287

5. Purine-Nucleoside Phosphorylase (PNP), EC 2.4.2, 2.4.2.1
   hydrogenphosphate + N-Ribosylnicotinamide ⇌ proton + Nicotinamide + alpha-D-Ribose 1-phosphate  (cytosol)
   Genes: Shewanella_hanedai_NWS_MAG_00004__testmultiplegenomes.RAST.CDS.1572 or Shewanella_hanedai_NWS_MAG_00004__testmultiplegenomes.RAST.CDS.1541

6. nucleotide phosphatase (NP1_r), EC 2.4.2.1
   proton + Nicotinate + alpha-D-Ribose 1-phosphate ⇌ Nicotinate D-ribonucleoside + hydrogenphosphate  (cytosol)
   Genes: Shewanella_hanedai_NWS_MAG_00004__testmultiplegenomes.RAST.CDS.1541 or Shewanella_hanedai_NWS_MAG_00004__testmultiplegenomes.RAST.CDS.1572

7. quinolinate synthase (QULNS), EC 2.5.1.72
   Dihydroxyacetone phosphate + Iminoaspartate → 2 Water + hydrogenphosphate + quinolinate(2-)  (cytosol)
   Genes: Shewanella_hanedai_NWS_MAG_00004__testmultiplegenomes.RAST.CDS.216

8. Nicotinate-Nucleotide Diphosphorylase (Carboxylating) (NNDPR), EC 2.4.2.19
   2 proton + 5-Phospho-alpha-D-ribose 1-diphosphate + quinolinate(2-) → Carbon dioxide + Nicotinate D-ribonucleotide + Diphosphate  (cytosol)
   Genes: Shewanella_hanedai_NWS_MAG_00004__testmultiplegenomes.RAST.CDS.2141

9. Nicotinate-Nucleotide Adenylyltransferase (NNATr), EC 2.7.7.1, 2.7.7.18
   ATP + proton + Nicotinate D-ribonucleotide → Deamino-NAD+ + Diphosphate  (cytosol)
   Genes: Shewanella_hanedai_NWS_MAG_00004__testmultiplegenomes.RAST.CDS.1222

10. Nicotinate-nucleotide dimethylbenzimidazole phosphoribosyltransferase (NNDMBRT), EC 2.4.2.21
   5,6-Dimethylbenzimidazole + Nicotinate D-ribonucleotide → N1-(5-Phospho-alpha-D-ribosyl)-5,6-dimethylbenzimidazole + proton + Nicotinate  (cytosol)
   Genes: Shewanella_hanedai_NWS_MAG_00004__testmultiplegenomes.RAST.CDS.1343

11. NAPRTase (NAPRT), EC 2.4.2.11
   proton + Nicotinate + 5-Phospho-alpha-D-ribose 1-diphosphate → Nicotinate D-ribonucleotide + Diphosphate  (cytosol)

12. Nicotinate D-Ribonucleotide Phosphohydrolase (NT5C), EC 3.1.3.-, 3.1.3.5
   Water + Nicotinate D-ribonucleotide → Nicotinate D-ribonucleoside + hydrogenphosphate  (cytosol)
   Genes: Shewanella_hanedai_NWS_MAG_00004__testmultiplegenomes.RAST.CDS.2204

13. Nicotinamide-D-Ribonucleotide Amidohydrolase (r0527)
   Water + NMN ⇌ Ammonium + Nicotinate D-ribonucleotide  (cytosol)
   Genes: Shewanella_hanedai_NWS_MAG_00004__testmultiplegenomes.RAST.CDS.1403 or Shewanella_hanedai_NWS_MAG_00004__testmultiplegenomes.RAST.CDS.17